One subsystem of AGORA 1.03 Veillonella ratti ACS-216-V-Col6b, a genome-scale metabolic model of Veillonella ratti ACS-216-V-Col6b: 13 reactions and 12 genes.

1. NAD Kinase, EC 2.7.1.23
   ATP + Nicotinamide adenine dinucleotide → ADP + proton + Nicotinamide adenine dinucleotide phosphate  (cytosol)
   Genes: g.28045.CDS.991

2. NAD kinase (dTTP), EC 2.7.1.23
   dTTP + Nicotinamide adenine dinucleotide → dTDP + proton + Nicotinamide adenine dinucleotide phosphate  (cytosol)
   Genes: g.28045.CDS.991

3. nicotinamide-nucleotide adenylyltransferase, EC 2.7.7.1, 2.7.7.18
   ATP + proton + NMN → Nicotinamide adenine dinucleotide + Diphosphate  (cytosol)
   Genes: g.28045.CDS.1470

4. NMN phosphatase
   ADP + proton + NMN → ATP + N-Ribosylnicotinamide  (cytosol)
   Genes: g.28045.CDS.1506

5. Purine-Nucleoside Phosphorylase, EC 2.4.2, 2.4.2.1
   hydrogenphosphate + N-Ribosylnicotinamide ⇌ proton + Nicotinamide + alpha-D-Ribose 1-phosphate  (cytosol)
   Genes: g.28045.CDS.1407

6. nicotinamidase, EC 3.5.1.19
   Water + Nicotinamide → Nicotinate + Ammonium  (cytosol)
   Genes: g.28045.CDS.1145

7. NAPRTase, EC 2.4.2.11
   proton + Nicotinate + 5-Phospho-alpha-D-ribose 1-diphosphate → Nicotinate D-ribonucleotide + Diphosphate  (cytosol)
   Genes: g.28045.CDS.463

8. Nicotinate-Nucleotide Adenylyltransferase, EC 2.7.7.1, 2.7.7.18
   ATP + proton + Nicotinate D-ribonucleotide → Deamino-NAD+ + Diphosphate  (cytosol)
   Genes: 883156.3.peg.1909

9. NAD synthase (nh3), EC 6.3.1.5, 6.3.5.1
   ATP + Deamino-NAD+ + Ammonium → AMP + proton + Nicotinamide adenine dinucleotide + Diphosphate  (cytosol)
   Genes: 883156.3.peg.1699

10. NAD Synthase (Glutamine-Hydrolysing), EC 6.3.5.1
   ATP + Deamino-NAD+ + L-glutamine + Water → AMP + L-glutamate(1-) + proton + Nicotinamide adenine dinucleotide + Diphosphate  (cytosol)
   Genes: g.28045.CDS.1391

11. Nicotinate-nucleotide dimethylbenzimidazole phosphoribosyltransferase, EC 2.4.2.21
   5,6-Dimethylbenzimidazole + Nicotinate D-ribonucleotide → N1-(5-Phospho-alpha-D-ribosyl)-5,6-dimethylbenzimidazole + proton + Nicotinate  (cytosol)
   Genes: g.28045.CDS.987 or g.28045.CDS.1119

12. nucleotide phosphatase, EC 2.4.2.1
   proton + Nicotinate + alpha-D-Ribose 1-phosphate ⇌ Nicotinate D-ribonucleoside + hydrogenphosphate  (cytosol)
   Genes: g.28045.CDS.1407

13. Nicotinate-Nucleotide Diphosphorylase (Carboxylating), EC 2.4.2.19
   2 proton + 5-Phospho-alpha-D-ribose 1-diphosphate + quinolinate(2-) → carbon dioxide + Nicotinate D-ribonucleotide + Diphosphate  (cytosol)
   Genes: g.28045.CDS.603

Subsystem: NAD metabolism